Glycerolipid metabolism in Prevotella timonensis (metagenomic species pangenome msp_0739c)
Subsystem of Gut microbiome atlas model msp_0739c, a genome-scale metabolic model of Prevotella timonensis (metagenomic species pangenome msp_0739c). It holds 9 reactions.
The model file names no subsystems; reactions are grouped by the subsystem or pathway that their identifiers have in BiGG, VMH, KEGG or MetaCyc, so a group may be only a fragment of its pathway.

reaction | equation | compartment | EC | gene rule | PMID
rxn00744: ATP:glycerone phosphotransferase | ATP + Glycerone -> ADP + Glycerone-phosphate | cytosol | 2.7.1.29 | - | -
rxn00763: Glycerol:NAD+ oxidoreductase | NADH + H+ + D-Glyceraldehyde -> NAD + Glycerol | cytosol | 1.1.1.1, 1.1.1.2, 1.1.1.21, 1.1.1.72 | - | -
rxn00765: Glycerol:NADP+ oxidoreductase | NADPH + H+ + D-Glyceraldehyde -> NADP + Glycerol | cytosol | 1.1.1.1, 1.1.1.2, 1.1.1.21, 1.1.1.72 | - | -
rxn06140: 1-acylglycerol-3-phosphate O-acyltransferase | 1-Acyl-sn-glycerol 3-phosphate + Acyl-CoA -> CoA + 1,2-diacyl-sn-glycerol 3-phosphate | cytosol | 2.3.1.51 | - | -
rxn06850: Phosphatidylglycerol:membrane-derived-oligosaccharide-D-glucose | Phosphatidylglycerol + Diglucosyl-diacylglycerol <-> 1,2-Diacyl-sn-glycerol + Glycerophosphoglycoglycerolipid | cytosol | 2.7.8.20 | - | -
rxn06139: ATP:1,2-diacylglycerol 3-phosphotransferase | ATP + 1,2-Diacyl-sn-glycerol -> ADP + 1,2-diacyl-sn-glycerol 3-phosphate | cytosol | 2.7.1.107 | - | -
rxn06217: 1,2-Diacyl-sn-glycerol acylhydrolase | H2O + 1,2-Diacyl-sn-glycerol -> Carboxylic acid + H+ + Glyceride | cytosol | 3.1.1.3, 3.1.1.79 | - | -
rxn00983: Glycerol-ester acylhydrolase | H2O + Glyceride -> Carboxylic acid + H+ + Glycerol | cytosol | 3.1.1.23, 3.1.1.79 | - | -
rxn11609: Digalactosyl-diacylglycerol galactohydrolase | H2O + DGDG -> Galactose + MGDG | cytosol | 3.2.1.22 | - | -